Organism: Promicromonospora citrea. Proteins placed by automatic annotation (unreviewed entries).

Sub-pathway: glycine from L-serine
Step 1 of 1: glycine hydroxymethyltransferase (EC 2.1.2.1). Genes: glyA (GCM10010102_06550, A0A8H9GDX9)
  (6R)-5,10-methylene-5,6,7,8-tetrahydrofolate + glycine + H2O = (6S)-5,6,7,8-tetrahydrofolate + L-serine [RHEA:15481]

Pathway: glycine biosynthesis (amino-acid biosynthesis) in Promicromonospora citrea.
